Galactose metabolism in Candidatus Syntrophocurvum alkaliphilum

Class: Carbohydrate metabolism. Proteins placed by automatic annotation (unreviewed entries).

Other members. Genes: SYNTR_0332 (A0A6I6DC59)
